Protoheme biosynthesis in Leishmania martiniquensis

Class: Porphyrin-containing compound metabolism. Proteins placed by automatic annotation (unreviewed entries).

Other members. Genes: LSCM1_05631 (A0A836H8P0)
